# Inositol phosphate metabolism - Melaminivora jejuensis
KEGG pathway mje00562
Organism: Melaminivora jejuensis (Prokaryotes > Bacteria > Betaproteobacteria > Melaminivora)
The steps and any description are KEGG's general ones. This genome's genes are matched to them by orthology.
Class: Metabolism > Carbohydrate metabolism

## Reactions
1D-myo-Inositol 3-phosphate => myo-Inositol. 1D-myo-Inositol 3-phosphate + H2O <=> myo-Inositol + Orthophosphate (R01187, EC 3.1.3.25). Catalysed by myo-inositol-1(or 4)-monophosphatase: LVC68_12440.
Inositol 1-phosphate => myo-Inositol. Inositol 1-phosphate + H2O <=> myo-Inositol + Orthophosphate (R01185, EC 3.1.3.25). Catalysed by myo-inositol-1(or 4)-monophosphatase: LVC68_12440.
3-Oxopropanoate => Acetyl-CoA. 3-Oxopropanoate + CoA + NAD+ <=> Acetyl-CoA + CO2 + NADH + H+ (R00705, EC 1.2.1.18, 1.2.1.27). Catalysed by malonate-semialdehyde dehydrogenase (acetylating) / methylmalonate-semialdehyde dehydrogenase: LVC68_07610.
3-Oxopropanoate => Acetyl-CoA. 3-Oxopropanoate + CoA + NADP+ <=> Acetyl-CoA + CO2 + NADPH + H+ (R00706, EC 1.2.1.18). Catalysed by malonate-semialdehyde dehydrogenase (acetylating) / methylmalonate-semialdehyde dehydrogenase: LVC68_07610.
Glycerone phosphate => D-Glyceraldehyde 3-phosphate. D-Glyceraldehyde 3-phosphate <=> Glycerone phosphate (R01015, EC 5.3.1.1). Catalysed by triosephosphate isomerase (TIM): tpiA (LVC68_04470).
myo-Inositol 4-phosphate => myo-Inositol. myo-Inositol 4-phosphate + H2O <=> myo-Inositol + Orthophosphate (R01186, EC 3.1.3.25). Catalysed by myo-inositol-1(or 4)-monophosphatase: LVC68_12440.
